Membrane Metabolism in Hippea jasoniae Mar08 272r
Subsystem of EMBL GEMs Hippea jasoniae Mar08 272r, a genome-scale metabolic model of Hippea jasoniae Mar08 272r. It holds 9 reactions.
The model file names no subsystems; reactions are grouped by the subsystem or pathway that their identifiers have in BiGG, VMH, KEGG or MetaCyc, so a group may be only a fragment of its pathway.

reaction | equation | compartment | EC | gene rule | PMID
FASm220 | 3 H+ + (S)-Methylmalonyl-CoA + 2 NADPH + Arachidic acid → CO2 + CoA + H2O + 2 NADP+ + Methyl behenic acid | cytosol | - | - | -
FASm240 | 3 H+ + (S)-Methylmalonyl-CoA + 2 NADPH + Methyl behenic acid → CO2 + CoA + H2O + 2 NADP+ + Dimethyl lignoceric acid | cytosol | - | - | -
FASm260 | 3 H+ + (S)-Methylmalonyl-CoA + 2 NADPH + Dimethyl lignoceric acid → CO2 + CoA + H2O + 2 NADP+ + Tri-methyl hexacosanoate | cytosol | - | - | -
FASm280 | 3 H+ + (S)-Methylmalonyl-CoA + 2 NADPH + Tri-methyl hexacosanoate → CO2 + CoA + H2O + 2 NADP+ + Tetra-methyl octacosanoate | cytosol | - | - | -
PDIMAS | 2 H+ + 2 Tetra-methyl octacosanoate + Phthiocerol A → 2 H2O + Phthiocerol dimycocerosate A (Mtb) | cytosol | - | - | -
PREPTHS | 14 H+ + 2 Malonyl-CoA + 2 (S)-Methylmalonyl-CoA + 10 NADPH + Eicosanoyl-ACP (n-C20:0) → 2 CO2 + 4 CoA + 5 H2O + 10 NADP+ + Phthiocerol precursor bound ACP | cytosol | - | - | -
PREPHACPH | H2O + Phthiocerol precursor bound ACP → Acyl carrier protein + H+ + Phthiocerol precursor | cytosol | - | - | -
PHTHDLS | H+ + Phthiocerol precursor → CO2 + Phthiodolone | cytosol | - | - | -
PHTHS | S-Adenosyl-L-methionine + NADPH + Phthiodolone → S-Adenosyl-L-homocysteine + NADP+ + Phthiocerol A | cytosol | - | - | -